Pyridoxine 5'-phosphate biosynthesis in Aidingimonas halophila

Class: Cofactor biosynthesis. Proteins placed by automatic annotation (unreviewed entries).

Sub-pathway: pyridoxine 5'-phosphate from D-erythrose 4-phosphate
Step 2 of 5: 4-phosphoerythronate dehydrogenase (EC 1.1.1.290). Genes: pdxB (SAMN05443545_107192, A0A1H3ENK4)
  4-phospho-D-erythronate + NAD(+) = (R)-3-hydroxy-2-oxo-4-phosphooxybutanoate + NADH + H(+) [RHEA:18829]
Step 3 of 5: phosphoserine transaminase (EC 2.6.1.52). Genes: serC (SAMN05443545_1059, A0A1H3ARQ8)
  4-(phosphooxy)-L-threonine + 2-oxoglutarate = (R)-3-hydroxy-2-oxo-4-phosphooxybutanoate + L-glutamate [RHEA:16573]
  O-phospho-L-serine + 2-oxoglutarate = 3-phosphooxypyruvate + L-glutamate [RHEA:14329]
Step 4 of 5: 4-hydroxythreonine-4-phosphate dehydrogenase (EC 1.1.1.262). Genes: pdxA (SAMN05443545_102139, A0A1H2UGQ6)
  4-(phosphooxy)-L-threonine + NAD(+) = 3-amino-2-oxopropyl phosphate + CO2 + NADH [RHEA:32275]
Step 5 of 5: pyridoxine 5'-phosphate synthase (EC 2.6.99.2). Genes: pdxJ (SAMN05443545_10180, A0A1H2QJ17)
  3-amino-2-oxopropyl phosphate + 1-deoxy-D-xylulose 5-phosphate = pyridoxine 5'-phosphate + phosphate + 2 H2O + H(+) [RHEA:15265]
